Organism: Setaria viridis
Source: MapMan bin assignment (PLAZA 5.0)

Genes assigned to this bin (3):
- LOC117835110 (RNA-binding protein Y14B)
- LOC117848734 (RNA-binding protein Y14A)
- LOC117858055 (RNA-binding protein Y14A)

MapMan bin: Protein biosynthesis > mRNA quality control > Exon Junction complex (EJC) > core components > component Y14
Identifier: 17.3.1.1.3
Parent bin: Protein biosynthesis > mRNA quality control > Exon Junction complex (EJC) > core components
